Oxidative phosphorylation in Stutzerimonas stutzeri ATCC 17588 = LMG 11199

Class: Energy metabolism. Proteins placed by automatic annotation (unreviewed entries).

Member: cytochrome-c oxidase (EC 7.1.1.9). Genes: ccoN (PSTAB_3513, F8H0W5), coxA (PSTAB_4149, F8H6V6), ccoN (PSTAB_1738, F8H839), ccoN (PSTAB_1741, F8H842), PSTAB_1749 (F8H850)
  4 Fe(II)-[cytochrome c] + O2 + 8 H(+)(in) = 4 Fe(III)-[cytochrome c] + 2 H2O + 4 H(+)(out) [RHEA:11436]
Other members. Genes: PSTAB_1739 (F8H840), PSTAB_1735 (A0A4P1S9Y5)
